# Benzoate degradation - Gordonia amarae
KEGG pathway gam00362
Organism: Gordonia amarae (Prokaryotes > Bacteria > Actinomycetota > Gordonia)
Derived from the reference map by orthology, which does not show that the pathway is active here.
Only part of this genome's gene assignments is listed here.
Class: Metabolism > Xenobiotics biodegradation and metabolism

Catechol ortho-cleavage, catechol => 3-oxoadipate (module M00568, complete in this genome)
1) Catechol => cis,cis-Muconate. Catechol + Oxygen <=> cis,cis-Muconate (R00817, EC 1.13.11.1). Catalysed by catechol 1,2-dioxygenase: GII34_07115, catA (GII34_20380).
2) cis,cis-Muconate <=> (S)-5-Oxo-2,5-dihydrofuran-2-acetate (R06989, EC 5.5.1.1). Catalysed by muconate cycloisomerase: GII34_07120.
3) (S)-5-Oxo-2,5-dihydrofuran-2-acetate <=> 2-Oxo-2,3-dihydrofuran-5-acetate (R06990, EC 5.3.3.4). Catalysed by muconolactone D-isomerase: catC (GII34_20375).
4) 2-Oxo-2,3-dihydrofuran-5-acetate => 3-Oxoadipate. 2-Oxo-2,3-dihydrofuran-5-acetate + H2O <=> 3-Oxoadipate (R02991, EC 3.1.1.24). Catalysed by 3-oxoadipate enol-lactonase: GII34_01500, GII34_07270.

Further reactions
- Benzene => Phenol. Benzene + Oxygen + NADH + H+ <=> Phenol + NAD+ + H2O (R10042, EC 1.14.13.244). Catalysed by phenol/toluene 2-monooxygenase (NADH) P3/A3: GII34_22050; phenol/toluene 2-monooxygenase (NADH) P1/A1: GII34_22060; phenol/toluene 2-monooxygenase (NADH) P2/A2: GII34_22055; phenol/toluene 2-monooxygenase (NADH) P4/A4: GII34_22045; phenol/toluene 2-monooxygenase (NADH) P5/A5: GII34_22040.
- Phenol => Catechol. Phenol + Oxygen + NADH + H+ <=> Catechol + NAD+ + H2O (R10043, EC 1.14.13.244). Catalysed by phenol/toluene 2-monooxygenase (NADH) P3/A3: GII34_22050; phenol/toluene 2-monooxygenase (NADH) P1/A1: GII34_22060; phenol/toluene 2-monooxygenase (NADH) P2/A2: GII34_22055; phenol/toluene 2-monooxygenase (NADH) P4/A4: GII34_22045; phenol/toluene 2-monooxygenase (NADH) P5/A5: GII34_22040.
- Cyclohexane-1-carboxylate => trans-4-Hydroxycyclohexanecarboxylate. Cyclohexane-1-carboxylate + 2 Reduced ferredoxin + Oxygen + 2 H+ <=> trans-4-Hydroxycyclohexanecarboxylate + 2 Oxidized ferredoxin + H2O (R13327, EC 1.14.15.40). Catalysed by 3-phenylpropionate/trans-cinnamate dioxygenase ferredoxin reductase component: GII34_06990.
- 2-Hydroxy-2,4-pentadienoate => 4-Hydroxy-2-oxopentanoate. 2-Hydroxy-2,4-pentadienoate + H2O <=> 4-Hydroxy-2-oxopentanoate (R02601, EC 4.2.1.80). Catalysed by 2-keto-4-pentenoate hydratase: GII34_11015, GII34_19585.
- 4-Hydroxy-2-oxopentanoate => Acetaldehyde + Pyruvate. Acetaldehyde + Pyruvate <=> 4-Hydroxy-2-oxopentanoate (R00750, EC 4.1.3.39). Catalysed by 4-hydroxy 2-oxovalerate aldolase: dmpG (GII34_11005), dmpG (GII34_19575).
- Acetaldehyde <=> Acetyl-CoA. Acetaldehyde + CoA + NAD+ <=> Acetyl-CoA + NADH + H+ (R00228, EC 1.2.1.10). Catalysed by acetaldehyde dehydrogenase: GII34_11010, GII34_19580.
- 2-Hydroxymuconate <=> gamma-Oxalocrotonate (R03966, EC 5.3.2.6). Catalysed by 4-oxalocrotonate tautomerase: GII34_13985.
- Benzene-1,2,4-triol => 3-Hydroxy-cis,cis-muconate. Benzene-1,2,4-triol + Oxygen <=> 3-Hydroxy-cis,cis-muconate (R04061, EC 1.13.11.37). Catalysed by hydroxyquinol 1,2-dioxygenase: GII34_02385, GII34_22300.
- 2-Maleylacetate => 3-Oxoadipate. 3-Oxoadipate + NAD+ <=> 2-Maleylacetate + NADH + H+ (R02988, EC 1.3.1.32). Catalysed by maleylacetate reductase: GII34_02380, GII34_07125, GII34_22305.
- 3-Oxoadipate => 3-Oxoadipyl-CoA. Succinyl-CoA + 3-Oxoadipate <=> Succinate + 3-Oxoadipyl-CoA (R02990, EC 2.8.3.6). Catalysed by 3-oxoadipate CoA-transferase, alpha subunit: GII34_20395; 3-oxoadipate CoA-transferase, beta subunit: GII34_20390.
- 3-Oxoadipyl-CoA => Succinyl-CoA + Acetyl-CoA. Succinyl-CoA + Acetyl-CoA <=> CoA + 3-Oxoadipyl-CoA (R00829, EC 2.3.1.16). Catalysed by acetyl-CoA acyltransferase: GII34_05015, GII34_16950, GII34_18630, GII34_18645.
- 2-Maleylacetate => 3-Oxoadipate. 3-Oxoadipate + NADP+ <=> 2-Maleylacetate + NADPH + H+ (R02989, EC 1.3.1.32). Catalysed by maleylacetate reductase: GII34_02380, GII34_07125, GII34_22305.
- 3,4-Dihydroxybenzoate => 3-Carboxy-cis,cis-muconate. 3,4-Dihydroxybenzoate + Oxygen <=> 3-Carboxy-cis,cis-muconate (R01631, EC 1.13.11.3). Catalysed by protocatechuate 3,4-dioxygenase, alpha subunit: pcaG (GII34_05735); protocatechuate 3,4-dioxygenase, beta subunit: pcaH (GII34_05730).
- 3-Carboxy-cis,cis-muconate => 2-Carboxy-2,5-dihydro-5-oxofuran-2-acetate. 2-Carboxy-2,5-dihydro-5-oxofuran-2-acetate <=> 3-Carboxy-cis,cis-muconate (R03307, EC 5.5.1.2). Catalysed by 3-carboxy-cis,cis-muconate cycloisomerase: pcaB (GII34_05740).
- 2-Carboxy-2,5-dihydro-5-oxofuran-2-acetate <=> 2-Oxo-2,3-dihydrofuran-5-acetate. 2-Carboxy-2,5-dihydro-5-oxofuran-2-acetate <=> 2-Oxo-2,3-dihydrofuran-5-acetate + CO2 (R03470, EC 4.1.1.44). Catalysed by 4-carboxymuconolactone decarboxylase: GII34_04570, GII34_05080, GII34_18310.
- 4-Hydroxybenzoate <=> 3,4-Dihydroxybenzoate. 4-Hydroxybenzoate + Oxygen + NADPH + H+ <=> 3,4-Dihydroxybenzoate + NADP+ + H2O (R01298, EC 1.14.13.2). Catalysed by p-hydroxybenzoate 3-monooxygenase: GII34_05725, GII34_12225.
- 3-Hydroxypimeloyl-CoA => 3-Oxopimeloyl-CoA. 3-Hydroxypimeloyl-CoA + NAD+ <=> 3-Oxopimeloyl-CoA + NADH + H+ (R05305, EC 1.1.1.35). Catalysed by 3-hydroxyacyl-CoA dehydrogenase / enoyl-CoA hydratase / 3-hydroxybutyryl-CoA epimerase: GII34_01835.
- 3-Oxopimeloyl-CoA => Glutaryl-CoA. 3-Oxopimeloyl-CoA + CoA <=> Glutaryl-CoA + Acetyl-CoA (R05586, EC 2.3.1.16). Catalysed by acetyl-CoA acyltransferase: GII34_05015, GII34_16950, GII34_18630, GII34_18645.
- Glutaryl-CoA => Crotonoyl-CoA. Glutaryl-CoA + Electron-transferring flavoprotein <=> Crotonoyl-CoA + Reduced electron-transferring flavoprotein + CO2 (R02488, EC 1.3.8.6). Catalysed by glutaryl-CoA dehydrogenase: GII34_07295, GII34_20590.
- Crotonoyl-CoA => (S)-3-Hydroxybutanoyl-CoA. (S)-3-Hydroxybutanoyl-CoA <=> Crotonoyl-CoA + H2O (R03026, EC 4.2.1.17). Catalysed by enoyl-CoA hydratase: GII34_03385, GII34_15870; 3-hydroxyacyl-CoA dehydrogenase / enoyl-CoA hydratase / 3-hydroxybutyryl-CoA epimerase: GII34_01835.
- (S)-3-Hydroxybutanoyl-CoA => Acetoacetyl-CoA. (S)-3-Hydroxybutanoyl-CoA + NADP+ <=> Acetoacetyl-CoA + NADPH + H+ (R01976, EC 1.1.1.157). Catalysed by 3-hydroxybutyryl-CoA dehydrogenase: GII34_02125, GII34_09765, GII34_12775, GII34_16845.
- Acetoacetyl-CoA => Acetyl-CoA. 2 Acetyl-CoA <=> CoA + Acetoacetyl-CoA (R00238, EC 2.3.1.16, 2.3.1.9). Catalysed by acetyl-CoA C-acetyltransferase: GII34_00680, GII34_01830, GII34_02935, GII34_07015, GII34_08760, GII34_18835, GII34_18855, GII34_18960, GII34_19890, GII34_19985, GII34_20400; acetyl-CoA acyltransferase: GII34_05015, GII34_16950, GII34_18630, GII34_18645.
- 4-Methoxybenzoate => 4-Hydroxybenzoate. 4-Methoxybenzoate + Reduced acceptor + Oxygen <=> 4-Hydroxybenzoate + Formaldehyde + Acceptor + H2O (R01306, EC 1.14.99.15). Catalysed by 4-methoxybenzoate monooxygenase (O-demethylating): GII34_05715.

Modules complete in this genome
- Catechol ortho-cleavage, catechol => 3-oxoadipate (M00568)
